Organism: Scheffersomyces stipitis CBS 6054. Proteins placed by automatic annotation (unreviewed entries).

Sub-pathway: dUMP from dCTP (dUTP route)
Step 2 of 2: dUTP diphosphatase (EC 3.6.1.23). Genes: DUT1 (PICST_69362, A3GFI7)
  dUTP + H2O = dUMP + diphosphate + H(+) [RHEA:10248]

Pathway: dUMP biosynthesis (pyrimidine metabolism) in Scheffersomyces stipitis CBS 6054.
